# Styrene degradation - Rouxiella sp. WC2420
KEGG pathway rou00643
Organism: Rouxiella sp. WC2420 (Prokaryotes > Bacteria > Enterobacteria > Rouxiella)
Genes are placed on KEGG's reference pathway by orthology. The organism may not use every step.
Only part of this genome's gene assignments is listed here.
Class: Metabolism > Xenobiotics biodegradation and metabolism

## Reactions
* Phenylacetonitrile => Phenylacetic acid. Phenylacetonitrile + 2 H2O <=> Phenylacetic acid + Ammonia (R07855, EC 3.5.5.1). Catalysed by nitrilase: AB3G37_09725.
